Bipolaris sorokiniana Step 82 post secure gene annotations (JorgeAEP/JorgeEspejel_MasterThesis): Indole alkaloid biosynthesis
Organism: Bipolaris sorokiniana
6 reactions and 8 genes.

- L-Tryptophan <-> CO2 + Tryptamine in the cytosol. L-tryptophan decarboxy-lyase (EC 4.1.1.28, 4.1.1.105), encoded by COCSADRAFT_165237 or COCSADRAFT_189243. Included by getKEGGModelForOrganism (using HMMs)
- Oxygen + Reduced acceptor + Tryptamine <-> H2O + Acceptor + 4-Hydroxytryptamine in the cytosol. tryptamine,hydrogen-donor:oxygen oxidoreductase (4-hydroxylating) (EC 1.14.99.59), encoded by COCSADRAFT_170769 or COCSADRAFT_38535 or COCSADRAFT_349154. Included by getKEGGModelForOrganism (using HMMs)
- L-Tryptophan + Dimethylallyl diphosphate <-> Diphosphate + 4-(3-Methylbut-2-enyl)-L-tryptophan in the cytosol. dimethylallyl-diphosphate:L-tryptophan dimethylallyltransferase (EC 2.5.1.34), encoded by COCSADRAFT_185949. Included by getKEGGModelForOrganism (using HMMs)
- S-Adenosyl-L-methionine + 4-(3-Methylbut-2-enyl)-L-tryptophan <-> S-Adenosyl-L-homocysteine + 4-Dimethylallyl-L-abrine in the cytosol. S-adenosyl-L-methionine:4-(3-methylbut-2-enyl)-L-tryptophan N-methyltransferase (EC 2.1.1.261), encoded by COCSADRAFT_32544. Included by getKEGGModelForOrganism (using HMMs)
- S-Adenosyl-L-methionine + Norbaeocystin <-> S-Adenosyl-L-homocysteine + Baeocystin in the cytosol. S-adenosyl-L-methionine:norbaeocystin N-methyltransferase (EC 2.1.1.345), encoded by COCSADRAFT_38221. Included by getKEGGModelForOrganism (using HMMs)
- S-Adenosyl-L-methionine + Baeocystin <-> S-Adenosyl-L-homocysteine + Psilocybin in the cytosol. S-adenosyl-L-methionine:baeocystin N-methyltransferase (EC 2.1.1.345), encoded by COCSADRAFT_38221. Included by getKEGGModelForOrganism (using HMMs)

Genes: COCSADRAFT_165237, COCSADRAFT_189243, COCSADRAFT_185949, COCSADRAFT_32544, COCSADRAFT_170769, COCSADRAFT_38535, COCSADRAFT_349154, COCSADRAFT_38221